Organism: Algicella marina. Proteins placed by automatic annotation (unreviewed entries).

Sub-pathway: D-ribose 5-phosphate from D-ribulose 5-phosphate (non-oxidative stage)
Step 1 of 1: ribose-5-phosphate isomerase (EC 5.3.1.6). Genes: rpiA (GO499_07235, A0A6P1T3B3)
  aldehydo-D-ribose 5-phosphate = D-ribulose 5-phosphate [RHEA:14657]

Sub-pathway: D-glyceraldehyde 3-phosphate and beta-D-fructose 6-phosphate from D-ribose 5-phosphate and D-xylulose 5-phosphate (non-oxidative stage)
Step 2 of 3: transaldolase (EC 2.2.1.2). Genes: fsa (GO499_00350, A0A6P1SWZ8)
  D-sedoheptulose 7-phosphate + D-glyceraldehyde 3-phosphate = D-erythrose 4-phosphate + beta-D-fructose 6-phosphate [RHEA:17053]

Sub-pathway: D-ribulose 5-phosphate from D-glucose 6-phosphate (oxidative stage)
Step 1 of 3: glucose-6-phosphate dehydrogenase (NADP(+)) (EC 1.1.1.49); glucose-6-phosphate dehydrogenase [NAD(P)(+)] (EC 1.1.1.363). Genes: zwf (GO499_17025, A0A6P1T5L9)
  D-glucose 6-phosphate + NADP(+) = 6-phospho-D-glucono-1,5-lactone + NADPH + H(+) [RHEA:15841]
Step 2 of 3: 6-phosphogluconolactonase (EC 3.1.1.31). Genes: pgl (GO499_16080, A0A6P1T487)
  6-phospho-D-glucono-1,5-lactone + H2O = 6-phospho-D-gluconate + H(+) [RHEA:12556]
Step 3 of 3: phosphogluconate dehydrogenase (NADP(+)-dependent, decarboxylating) (EC 1.1.1.44). Genes: gndA (GO499_14110, A0A6P1T6N1)
  6-phospho-D-gluconate + NADP(+) = D-ribulose 5-phosphate + CO2 + NADPH [RHEA:10116]

Pathway: pentose phosphate pathway (carbohydrate degradation) in Algicella marina.
